# Sphingolipid metabolism - Streptomyces goshikiensis
KEGG pathway sgk00600
Organism: Streptomyces goshikiensis (Prokaryotes > Bacteria > Actinomycetota > Streptomyces)
Genes are placed on KEGG's reference pathway by orthology. The organism may not use every step.
Class: Metabolism > Lipid metabolism

[Reactions]
Digalactosylceramide => Galactosylceramide. Digalactosylceramide + H2O <=> Galactosylceramide + D-Galactose (R04019, EC 3.2.1.22). Catalysed by alpha-galactosidase: PET44_05255.
Gangliotriaosylceramide-II3 sulfate => Lactosylceramide sulfate. Gangliotriaosylceramide-II3 sulfate + H2O <=> Lactosylceramide sulfate + N-Acetyl-D-galactosamine (R12963, EC 3.2.1.52). Catalysed by hexosaminidase: PET44_12060, PET44_12770, PET44_28975.
GM4 => Galactosylceramide. Galactosylceramide + N-Acetylneuraminate <=> GM4 + H2O (R04018, EC 3.2.1.18). Catalysed by sialidase-1: PET44_18865.
Globoside => alpha-D-Galactosyl-(1->4)-beta-D-galactosyl-(1->4)-beta-D-glucosyl-(1<->1)-ceramide. alpha-D-Galactosyl-(1->4)-beta-D-galactosyl-(1->4)-beta-D-glucosyl-(1<->1)-ceramide + N-Acetyl-D-galactosamine <=> Globoside + H2O (R04184, EC 3.2.1.52). Catalysed by hexosaminidase: PET44_12060, PET44_12770, PET44_28975.
alpha-D-Galactosyl-(1->4)-beta-D-galactosyl-(1->4)-beta-D-glucosyl-(1<->1)-ceramide => Lactosylceramide. alpha-D-Galactosyl-(1->4)-beta-D-galactosyl-(1->4)-beta-D-glucosyl-(1<->1)-ceramide + H2O <=> D-Galactose + Lactosylceramide (R03618, EC 3.2.1.22). Catalysed by alpha-galactosidase: PET44_05255.
N-Acetyl-D-galactosaminyl-(N-acetylneuraminyl)-D-galactosyl-D-glucosylceramide => GM3. N-Acetyl-D-galactosaminyl-(N-acetylneuraminyl)-D-galactosyl-D-glucosylceramide + H2O <=> GM3 + N-Acetyl-D-galactosamine (R04586, EC 3.2.1.52). Catalysed by hexosaminidase: PET44_12060, PET44_12770, PET44_28975.
GM3 => Lactosylceramide. Lactosylceramide + N-Acetylneuraminate <=> GM3 + H2O (R03491, EC 3.2.1.18). Catalysed by sialidase-1: PET44_18865.
GA2 => Lactosylceramide. GA2 + H2O <=> Lactosylceramide + N-Acetyl-D-galactosamine (R03492, EC 3.2.1.52). Catalysed by hexosaminidase: PET44_12060, PET44_12770, PET44_28975.
